MapMan bin: Protein modification > phosphorylation > TKL protein kinase superfamily > MLK protein kinase families
Species: Vanilla planifolia
Database: MapMan bin assignment (PLAZA 5.0)
Identifier: 18.4.1.31
Parent bin: Protein modification > phosphorylation > TKL protein kinase superfamily
Child terms with annotated genes: Protein modification > phosphorylation > TKL protein kinase superfamily > MLK protein kinase families > protein kinase (MLK-I) (3); Protein modification > phosphorylation > TKL protein kinase superfamily > MLK protein kinase families > protein kinase (MLK-II) (1)

Protein modification > phosphorylation > TKL protein kinase superfamily > MLK protein kinase families > protein kinase (MLK-I) (3):
- HPP92_009161
- HPP92_008644
- HPP92_008768

Protein modification > phosphorylation > TKL protein kinase superfamily > MLK protein kinase families > protein kinase (MLK-II) (1):
HPP92_020090
